MapMan bin: Polyamine metabolism > polyamine conjugation
Species: Trochodendron aralioides
Database: MapMan bin assignment (PLAZA 5.0)
Identifier: 8.4
Parent bin: Polyamine metabolism
Child terms with annotated genes: Polyamine metabolism > polyamine conjugation > spermidine disinapoyl transferase (1); Polyamine metabolism > polyamine conjugation > polyamine N-acetyltransferase (NATA) (2)

Polyamine metabolism > polyamine conjugation > spermidine disinapoyl transferase (1):
- TAR623G0994

Polyamine metabolism > polyamine conjugation > polyamine N-acetyltransferase (NATA) (2):
TAR633G0023, TAR636G2919
